EMBL GEMs Bradyrhizobium neotropicale BR 10247: Amino acids and related molecules
Organism: Bradyrhizobium neotropicale BR 10247
10 reactions and 9 genes.
The model file names no subsystems; reactions are grouped by the subsystem or pathway that their identifiers have in BiGG, VMH, KEGG or MetaCyc, so a group may be only a fragment of its pathway.

reaction | equation | compartment | EC | gene rule | PMID
ARGN_1: Arginase | L-Arginine + H2O → Urea + L Ornithine | cytosol | 3.5.3.1 | WP_063677624.1 | -
OCBT_1: Ornithine carbamoyltransferase | Carbamoyl phosphate + L Ornithine ⇌ L-Citrulline + H+ + Phosphate | cytosol | 2.1.3.3 | WP_027549763.1 | -
ORNTA_1: Ornithine transaminase | 2-Oxoglutarate + L Ornithine → L-Glutamate + L-Glutamate 5-semialdehyde | cytosol | 2.6.1.13 | WP_063680876.1 | -
HSTPTr: Histidinol phosphate transaminase | L-Glutamate + 3-(Imidazol-4-yl)-2-oxopropyl phosphate → 2-Oxoglutarate + H+ + L-Histidinol phosphate | cytosol | 2.6.1.9 | WP_063681494.1 or WP_063681724.1 | -
DHAD3: Dihydroxy acid dehydratase  2 3 dihydroxy 3 methylpentanoate | (R)-2,3-Dihydroxy-3-methylpentanoate → H2O + R 2 Oxo 3 methylpentanoate | cytosol | - | WP_063682288.1 | -
ILEDHr: Isoleucine dehydrogenase | H2O + L-Isoleucine + Nicotinamide adenine dinucleotide ⇌ H+ + Nicotinamide adenine dinucleotide - reduced + Ammonium + R 2 Oxo 3 methylpentanoate | cytosol | 1.4.1.20, 1.4.1.9 | - | -
GGTAe2: Gamma glutamyltransferase | Reduced glutathione + H2O ⇌ Cys-Gly + L-Glutamate | extracellular space | 3.4.19, 3.4.19.13 | WP_063681423.1 | -
IGPDH_1: Imidazoleglycerol phosphate dehydratase | D-erythro-1-(Imidazol-4-yl)glycerol 3-phosphate + H+ → H2O + 3-(Imidazol-4-yl)-2-oxopropyl phosphate | cytosol | 4.2.1.19 | WP_063681496.1 | -
METSR_R1: L methionine R oxide reductase  trdrd | Reduced thioredoxin + L methionine R oxide → H2O + L-Methionine + Oxidized thioredoxin | cytosol | - | WP_027553306.1 | -
METSR_R2: L methionine R oxide  H2O2 | Hydrogen peroxide + L-Methionine → H2O + L methionine R oxide | cytosol | - | WP_027553306.1 | -

Genes: WP_063677624.1, WP_063682288.1, WP_063681423.1, WP_063681494.1, WP_063681724.1, WP_063681496.1, WP_027553306.1, WP_027549763.1, WP_063680876.1